L-phenylalanine degradation in Pseudomonas karstica

Class: Amino-acid degradation. Proteins placed by automatic annotation (unreviewed entries).

Sub-pathway: acetoacetate and fumarate from L-phenylalanine
Step 1 of 6: phenylalanine 4-monooxygenase (EC 1.14.16.1). Genes: GIR22_14720 (A0A7X2RUI5)
  (6R)-L-erythro-5,6,7,8-tetrahydrobiopterin + L-phenylalanine + O2 = (4aS,6R)-4a-hydroxy-L-erythro-5,6,7,8-tetrahydrobiopterin + L-tyrosine [RHEA:20273]
Step 4 of 6: homogentisate 1,2-dioxygenase (EC 1.13.11.5). Genes: hmgA (GIR22_12830, A0A7X2RS33)
  homogentisate + O2 = 4-maleylacetoacetate + H(+) [RHEA:15449]

Not placed at a step:
Other members. Genes: fahA (GIR22_12835, A0A7X2RTL8)
